Mitogen-activated protein kinase kinase kinase 1 (Map3k1, UniProt Q9R256)

Organism: Mus musculus
EC: 2.7.11.25

Reactions catalysed:
Dual specificity mitogen-activated protein kinase kinase 7 => Dual specificity mitogen-activated protein kinase kinase 7 + Phosphate

Reactions it takes part in:
Mitogen-activated protein kinase kinase kinase 1 => Mitogen-activated protein kinase kinase kinase 1 + Phosphate; catalysed by Mitogen-activated protein kinase kinase kinase 4, Cell division control protein 42 homolog with GTP

Regulation:
Mitogen-activated protein kinase kinase kinase 1 activates (+) I-kappa-B kinase (IKK) complex
Mitogen-activated protein kinase kinase kinase 1 activates (+) MEK4-MEK7
Mitogen-activated protein kinase kinase kinase 1 activates (+) MEK3-MEK6
Cell division control protein 42 homolog activates (+) Mitogen-activated protein kinase kinase kinase 1
Mitogen-activated protein kinase kinase kinase 1 activates (+) [Phosphate:Dual specificity mitogen-activated protein kinase kinase 7]
Evolutionarily conserved signaling intermediate in Toll pathway activates (+) Mitogen-activated protein kinase kinase kinase 1
Mitogen-activated protein kinase kinase kinase 1 activates (+) Dual specificity mitogen-activated protein kinase kinase 4 + Phosphate
[Tumor necrosis factor receptor superfamily member 5:TNF receptor-associated factor 3:TNF receptor-associated factor 6] activates (+) [Mitogen-activated protein kinase kinase kinase 14:Mitogen-activated protein kinase kinase kinase 1]
[Mitogen-activated protein kinase kinase kinase 14:Mitogen-activated protein kinase kinase kinase 1] activates (+) [Dual specificity phosphatase 1:Inhibitor of nuclear factor kappa-B kinase subunit alpha:Elongator complex protein 1:Inhibitor of nuclear factor kappa-B kinase subunit beta:Inhibitor of nuclear factor kappa-B kinase]

Function:
Component of a protein kinase signal transduction cascade (PubMed:14500727). Activates the ERK and JNK kinase pathways by phosphorylation of MAP2K1 and MAP2K4 (PubMed:14500727). May phosphorylate the MAPK8/JNK1 kinase (PubMed:17761173). Activates CHUK and IKBKB, the central protein kinases of the NF-kappa-B pathway (PubMed:14500727).